Pathway: Arabinogalactan biosynthesis - Mycobacterium - Paraconexibacter sp. AEG42_29
KEGG pathway parq00572
Organism: Paraconexibacter sp. AEG42_29 (Prokaryotes > Bacteria > Actinomycetota > Paraconexibacter)
Projected from a reference pathway through KEGG orthologs, so not all of it need apply to this organism.
Only part of this genome's gene assignments is listed here.
Class: Metabolism > Glycan biosynthesis and metabolism

Just like lipoarabinomannan (map00571), arabinogalactan (AG) is a major heteropolysaccharide found on the mycobacterium cell wall. AG consists of a linear galactan chain of galactofuranosyl (Galf) residues covalently connected to peptidoglycan (PG), with branches of three similar arabinan chains comprising arabinofuranosyl (Araf) residues. The non-reducing ends of arabinans are often covalently attached to the long fatty acids of mycolic acids. Thus, the covalently linked network of PG and mycolylated AG, termed the mycolyl-arabinogalactan-peptidoglycan (mAGP) complex, forms an exceptionally robust cell wall and provides a permeability barrier to antibiotics.

## Reactions
Decaprenol phosphate + UDP-N-acetyl-D-glucosamine => GlcNAc-pyrophosphoryldecaprenol. UDP-N-acetyl-D-glucosamine + Decaprenol phosphate <=> UMP + GlcNAc-pyrophosphoryldecaprenol (R12075, EC 2.7.8.35). Catalysed by UDP-GlcNAc:undecaprenyl-phosphate/decaprenyl-phosphate GlcNAc-1-phosphate transferase: wecA (DSM112329_01589).
